# Secondary metabolism > terpenoids > isoprenyl diphosphate biosynthesis > geranyl diphosphate synthase complex > regulatory subunit SSU/IDS12

Organism: Petunia axillaris
Source: MapMan bin assignment (PLAZA 5.0)

Genes assigned to this bin (1):
- Peaxi162Scf00113g00317

Identifier: 9.1.3.1.2
Parent bin: Secondary metabolism > terpenoids > isoprenyl diphosphate biosynthesis > geranyl diphosphate synthase complex
